One subsystem of AGORA2 Sphingosinicella microcystinivorans DSM 19791, a genome-scale metabolic model of Sphingosinicella microcystinivorans DSM 19791, version 2.01: 10 reactions and 12 genes.

- 1-Pyrroline-5-carboxylate + 2 H2O + NAD+ → L-glutamate + H+ + NADH in the cytosol. 1-pyrroline-5-carboxylate dehydrogenase (EC 1.5.1.12), encoded by Sphingosinicella_microcystinivorans_DSM_19791__.RAST.CDS.1267.
- 4-Aminobutanoate + 2-Oxoglutarate ⇌ L-glutamate + Succinic semialdehyde in the cytosol. 4-aminobutyrate transaminase (EC 2.6.1.19), encoded by Sphingosinicella_microcystinivorans_DSM_19791__.RAST.CDS.2977 or Sphingosinicella_microcystinivorans_DSM_19791__.RAST.CDS.2445.
- 2-Oxoglutarate + L-alanine ⇌ L-glutamate + Pyruvate in the cytosol. L-Alanine Transaminase (EC 2.6.1.2), no gene assigned.
- ATP + L-glutamate + Ammonium → ADP + L-glutamine + H+ + phosphate in the cytosol. Glutamine Synthetase (EC 6.3.1.2), encoded by Sphingosinicella_microcystinivorans_DSM_19791__.RAST.CDS.2306 or Sphingosinicella_microcystinivorans_DSM_19791__.RAST.CDS.1248.
- L-glutamine + H2O → L-glutamate + Ammonium in the cytosol. glutaminase (EC 1.4.1.13, 1.4.7.1, 3.5.1.2, 3.5.1.38, 4.3.3.6, 6.3.4.2, 6.3.5.2, 6.3.5.4, 6.3.5.5), encoded by Sphingosinicella_microcystinivorans_DSM_19791__.RAST.CDS.2592.
- L-glutamate + H2O + NAD+ → 2-Oxoglutarate + H+ + NADH + Ammonium in the cytosol. glutamate dehydrogenase (NAD) (EC 1.4.1.4), encoded by Sphingosinicella_microcystinivorans_DSM_19791__.RAST.CDS.1871.
- 2-Oxoglutarate + D-alanine ⇌ D-Glutamate + Pyruvate in the cytosol. D-alanine transaminase (EC 2.6.1.21), encoded by Sphingosinicella_microcystinivorans_DSM_19791__.RAST.CDS.823.
- D-Glutamate ⇌ L-glutamate in the cytosol. glutamate racemase (EC 5.1.1.3), encoded by Sphingosinicella_microcystinivorans_DSM_19791__.RAST.CDS.1126.
- 2 L-glutamate + NADP+ ⇌ 2-Oxoglutarate + L-glutamine + H+ + NADPH in the cytosol. L-Glutamate:NADP+ oxidoreductase (transaminating) (EC 1.4.1.13), encoded by (Sphingosinicella_microcystinivorans_DSM_19791__.RAST.CDS.1895 or Sphingosinicella_microcystinivorans_DSM_19791__.RAST.CDS.1868) and Sphingosinicella_microcystinivorans_DSM_19791__.RAST.CDS.1866.
- L-Glutamate 5-semialdehyde + H2O + NAD+ → L-glutamate + 2 H+ + NADH in the cytosol. 1-pyrroline-5-carboxylate dehydrogenase (EC 1.5.1.12), encoded by Sphingosinicella_microcystinivorans_DSM_19791__.RAST.CDS.1267.

Subsystem: Glutamate metabolism